N(7)-methylguanine-tRNA biosynthesis in Filibacter tadaridae

Class: tRNA modification. Proteins placed by automatic annotation (unreviewed entries).

Member: tRNA (guanine(46)-N(7))-methyltransferase (EC 2.1.1.33). Genes: trmB (FILTAD_01538, A0A3P5XE71)
  guanosine(46) in tRNA + S-adenosyl-L-methionine = N(7)-methylguanosine(46) in tRNA + S-adenosyl-L-homocysteine [RHEA:42708]
